Organism: Mycolicibacterium tokaiense. Proteins placed by automatic annotation (unreviewed entries).

Member: assimilatory sulfite reductase (ferredoxin) (EC 1.8.7.1). Genes: nirB (NCTC10821_03798, A0A378THN4)
  hydrogen sulfide + 6 oxidized [2Fe-2S]-[ferredoxin] + 3 H2O = sulfite + 6 reduced [2Fe-2S]-[ferredoxin] + 7 H(+) [RHEA:23132]

Pathway: nitrate reduction (assimilation) (nitrogen metabolism) in Mycolicibacterium tokaiense.
